Pathway: Tryptophan metabolism - Phocoenobacter atlanticus
KEGG pathway patl00380
Organism: Phocoenobacter atlanticus (Prokaryotes > Bacteria > other Gammaproteobacteria > Phocoenobacter)
Derived from the reference map by orthology, which does not show that the pathway is active here.
Class: Metabolism > Amino acid metabolism

Reactions:
  L-Tryptophan => Indole. L-Tryptophan + H2O <=> Indole + Pyruvate + Ammonia (R00673, EC 4.1.99.1). Catalysed by tryptophanase: tnaA (KGI96_04110).
  2-Oxoadipate => Glutaryl-CoA. 2-Oxoadipate + CoA + NAD+ <=> Glutaryl-CoA + CO2 + NADH + H+ (R01933, EC 1.2.1.-). Catalysed by dihydrolipoyl dehydrogenase: lpdA (KGI96_01345); 2-oxoglutarate dehydrogenase E2 component (dihydrolipoamide succinyltransferase): odhB (KGI96_05170).
